# Biosynthesis of vancomycin group antibiotics - Thermodesulfobacterium sp. TA1
KEGG pathway thet01055
Organism: Thermodesulfobacterium sp. TA1 (Prokaryotes > Bacteria > Thermodesulfobacteriota > Thermodesulfobacterium)
The steps and any description are KEGG's general ones. This genome's genes are matched to them by orthology.
Class: Metabolism > Metabolism of terpenoids and polyketides

Reactions:
* dTDP-glucose => dTDP-4-oxo-6-deoxy-D-glucose. dTDP-glucose <=> dTDP-4-oxo-6-deoxy-D-glucose + H2O (R06513, EC 4.2.1.46). Catalysed by dTDP-glucose 4,6-dehydratase: rfbB (F1847_00610), F1847_08955.
* (S)-4-Hydroxymandelate => 4-Hydroxyphenylglyoxylate. (S)-4-Hydroxymandelate + Oxygen <=> 4-Hydroxyphenylglyoxylate + Hydrogen peroxide (R06633, EC 1.1.3.46). Catalysed by 4-hydroxymandelate oxidase: F1847_08305.
